Pyruvate metabolism in Lactobacillus malefermentans DSM 5705 KCTC 3548
Subsystem of EMBL GEMs Lactobacillus malefermentans DSM 5705 KCTC 3548, a genome-scale metabolic model of Lactobacillus malefermentans DSM 5705 KCTC 3548. It holds 8 reactions and 7 genes.
The model file names no subsystems; reactions are grouped by the subsystem or pathway that their identifiers have in BiGG, VMH, KEGG or MetaCyc, so a group may be only a fragment of its pathway.

reaction | equation | compartment | EC | gene rule | PMID
ACKr: Acetate kinase | Acetate + ATP <=> Acetyl phosphate + ADP | cytosol | 2.7.2.15 | WP_010620733.1 | -
PTAr: Phosphotransacetylase | Acetyl-CoA + Phosphate <=> Acetyl phosphate + CoA | cytosol | 2.3.1.8 | WP_010620592.1 | -
LALDO: D-Lactaldehyde NAD+ oxidoreductase (glutathione-formylating) | Reduced glutathione + D-Lactaldehyde + NAD+ <=> H+ + (R)-S-Lactoylglutathione + NADH | cytosol | - | - | -
LDH_D: D-lactate dehydrogenase | D-Lactate + NAD+ <=> H+ + NADH + Pyruvate | cytosol | 1.1.1.28 | WP_010619705.1 | -
POX2: Pyruvate Oxidase (2) | H+ + H2O + 1.5 O2 + Phosphate + Pyruvate => Acetyl phosphate + CO2 + 2 Hydrogen peroxide | cytosol | - | WP_010618999.1 | -
ACALD: Acetaldehyde dehydrogenase (acetylating) | Acetaldehyde + CoA + NAD+ <=> Acetyl-CoA + H+ + NADH | cytosol | 1.2.1.10 | WP_010620456.1 | -
ALCD2ir: Alcohol dehydrogenase  reverse rxn  acetaldehyde   ethanol | Acetaldehyde + H+ + NADH => Ethanol + NAD+ | cytosol | 1.1.1.71 | WP_010619520.1 or WP_010619947.1 | -
ALCD2x: Alcohol dehydrogenase (ethanol) | Ethanol + NAD+ <=> Acetaldehyde + H+ + NADH | cytosol | 1.1.1.71 | WP_010619520.1 or WP_010619947.1 | -